Pathway: Valine, leucine and isoleucine degradation - Stanieria cyanosphaera
KEGG pathway scs00280
Organism: Stanieria cyanosphaera (Prokaryotes > Bacteria > Cyanobacteriota > Stanieria)
Projected from a reference pathway through KEGG orthologs, so not all of it need apply to this organism.
Class: Metabolism > Amino acid metabolism

## Reactions
- L-Leucine <=> 4-Methyl-2-oxopentanoate. L-Leucine + 2-Oxoglutarate <=> 4-Methyl-2-oxopentanoate + L-Glutamate (R01090, EC 2.6.1.42). Catalysed by branched-chain amino acid aminotransferase: Sta7437_2359.
- 4-Methyl-2-oxopentanoate + Thiamin diphosphate => 3-Methyl-1-hydroxybutyl-ThPP. 4-Methyl-2-oxopentanoate + Thiamin diphosphate <=> 3-Methyl-1-hydroxybutyl-ThPP + CO2 (R07601, EC 1.2.4.4). Catalysed by 2-oxoisovalerate dehydrogenase E1 component: Sta7437_0421.
- 3-Methyl-1-hydroxybutyl-ThPP + Enzyme N6-(lipoyl)lysine <=> [Dihydrolipoyllysine-residue (2-methylpropanoyl)transferase] S-(3-methylbutanoyl)dihydrolipoyllysine + Thiamin diphosphate (R07602, EC 1.2.4.4). Catalysed by 2-oxoisovalerate dehydrogenase E1 component: Sta7437_0421.
- Enzyme N6-(dihydrolipoyl)lysine => Enzyme N6-(lipoyl)lysine. Enzyme N6-(dihydrolipoyl)lysine + NAD+ <=> Enzyme N6-(lipoyl)lysine + NADH + H+ (R07618, EC 1.8.1.4). Catalysed by dihydrolipoyl dehydrogenase: Sta7437_3917.
- 3-Methyl-2-oxobutanoic acid + Thiamin diphosphate => 2-Methyl-1-hydroxypropyl-ThPP. 3-Methyl-2-oxobutanoic acid + Thiamin diphosphate <=> 2-Methyl-1-hydroxypropyl-ThPP + CO2 (R07599, EC 1.2.4.4). Catalysed by 2-oxoisovalerate dehydrogenase E1 component: Sta7437_0421.
- 2-Methyl-1-hydroxypropyl-ThPP + Enzyme N6-(lipoyl)lysine <=> [Dihydrolipoyllysine-residue (2-methylpropanoyl)transferase] S-(2-methylpropanoyl)dihydrolipoyllysine + Thiamin diphosphate (R07600, EC 1.2.4.4). Catalysed by 2-oxoisovalerate dehydrogenase E1 component: Sta7437_0421.
- (S)-3-Methyl-2-oxopentanoic acid + Thiamin diphosphate => 2-Methyl-1-hydroxybutyl-ThPP. (S)-3-Methyl-2-oxopentanoic acid + Thiamin diphosphate <=> 2-Methyl-1-hydroxybutyl-ThPP + CO2 (R07603, EC 1.2.4.4). Catalysed by 2-oxoisovalerate dehydrogenase E1 component: Sta7437_0421.
- Enzyme N6-(lipoyl)lysine + 2-Methyl-1-hydroxybutyl-ThPP => [Dihydrolipoyllysine-residue (2-methylpropanoyl)transferase] S-(2-methylbutanoyl)dihydrolipoyllysine + Thiamin diphosphate. 2-Methyl-1-hydroxybutyl-ThPP + Enzyme N6-(lipoyl)lysine <=> [Dihydrolipoyllysine-residue (2-methylpropanoyl)transferase] S-(2-methylbutanoyl)dihydrolipoyllysine + Thiamin diphosphate (R07604, EC 1.2.4.4). Catalysed by 2-oxoisovalerate dehydrogenase E1 component: Sta7437_0421.
- Acetyl-CoA <=> Acetoacetyl-CoA. 2 Acetyl-CoA <=> CoA + Acetoacetyl-CoA (R00238, EC 2.3.1.9). Catalysed by acetyl-CoA C-acetyltransferase: Sta7437_4259.
- (S)-3-Hydroxyisobutyrate <=> (S)-Methylmalonate semialdehyde. (S)-3-Hydroxyisobutyrate + NAD+ <=> (S)-Methylmalonate semialdehyde + NADH + H+ (R05066, EC 1.1.1.31). Catalysed by 3-hydroxyisobutyrate dehydrogenase: Sta7437_3194.
- L-Valine <=> 3-Methyl-2-oxobutanoic acid. L-Valine + 2-Oxoglutarate <=> 3-Methyl-2-oxobutanoic acid + L-Glutamate (R01214, EC 2.6.1.42). Catalysed by branched-chain amino acid aminotransferase: Sta7437_2359.
- L-Isoleucine <=> (S)-3-Methyl-2-oxopentanoic acid. L-Isoleucine + 2-Oxoglutarate <=> (S)-3-Methyl-2-oxopentanoic acid + L-Glutamate (R02199, EC 2.6.1.42). Catalysed by branched-chain amino acid aminotransferase: Sta7437_2359.
